Pathway: Acarbose and validamycin biosynthesis - Sulfurihydrogenibium sp. YO3AOP1
KEGG pathway sul00525
Organism: Sulfurihydrogenibium sp. YO3AOP1 (Prokaryotes > Bacteria > Aquificota > Sulfurihydrogenibium)
Derived from the reference map by orthology, which does not show that the pathway is active here.
Class: Metabolism > Biosynthesis of other secondary metabolites

Reactions
* D-Glucose 1-phosphate => dTDP-glucose. dTTP + D-Glucose 1-phosphate <=> Diphosphate + dTDP-glucose (R02328, EC 2.7.7.24). Catalysed by glucose-1-phosphate thymidylyltransferase: SYO3AOP1_1388.
* dTDP-glucose => dTDP-4-oxo-6-deoxy-D-glucose. dTDP-glucose <=> dTDP-4-oxo-6-deoxy-D-glucose + H2O (R06513, EC 4.2.1.46). Catalysed by dTDP-glucose 4,6-dehydratase: SYO3AOP1_1390.
